EMBL GEMs Psychrobacter alimentarius PAMC 27889: Exchange and demand reactions
Organism: Psychrobacter alimentarius PAMC 27889
120 reactions.

Boundary reactions, extracellular space, both ways: D-Glucose; H2O; H+; 2-Phosphoglycolate; L-Leucine; 3 Hydroxyphenylacetic acid; L-Alanine; Chloride; 5-Methylthio-D-ribose; L Arabinitol; Acetoacetate; Acetaldehyde; Acetate; Choline; Phosphate; Ammonium; Adenine; 2-Oxoglutarate; L-Malate; L-Asparagine; L-Cysteine; D-Alanine; L-Glutamine; Glycine; L-Serine; L-Threonine; L-Arginine; Fe3+; L-Lysine; Ornithine; L-Aspartate; Arsenite; Arsenate; Potassium; L-Proline; Methanol; Butanol; Butyrate (n-C4:0); Benzyl alcohol; Benzoate; Calcium; Citrate; Magnesium; Mn2+; Co2+; Zinc; Succinate; Formate; Oxalate; CO2; Cu2+; Cu+; O2; L-Glutamate; Decanoate (n-C10:0); 2-Dehydro-3-deoxy-D-gluconate; D-Lactate; Phosphoethanolamine KDO(2)-lipid (A); Ethanolamine; Ethanol; H2; Fe2+; Enterochelin; Fe-enterobactin; Fumarate; Sn-Glycero-3-phosphoethanolamine; Reduced glutathione; D-Gluconate; D-Glucuronate; Glycine betaine; Glycolate; Glycerol; Oxidized glutathione; Hydrogen peroxide; Guanine; Hydrogen sulfide; 4-Hydroxyphenylacetate; Hypoxanthine; Taurine; Isobutyrate; L-Isoleucine; Lipoate; L-Lactate; L-Methionine; Molybdate; Nitrous oxide; Nicotinate; NMN; Nitrite; Nitrate; Nitric oxide; Octanoate (n-C8:0); Propionate (n-C3:0); 1-Propanol; L-Prolinylglycine; Putrescine; Pyridoxine; Pyruvate; Sulfate; Urate; L-Valine; Spermidine; Urea; Salmochelin-S4-Fe-III; Salmochelin-S4; Sulfite; Sulfur; Thymine; Toluene; Thiosulfate; Uracil; Xanthosine.
Boundary reactions, cytosol, leaves the system: 2-Octaprenyl-6-hydroxyphenol; P-Cresol; 4-Hydroxy-benzyl alcohol; 5'-deoxyribose; Bis-molybdopterin guanine dinucleotide; Heme O; Lipoate (protein bound); Siroheme.